Organism: Urechidicola croceus. Proteins placed by automatic annotation (unreviewed entries).

Sub-pathway: L-histidine from 5-phospho-alpha-D-ribose 1-diphosphate
Step 1 of 9: ATP phosphoribosyltransferase (EC 2.4.2.17). Genes: hisG (LPB138_06970, A0A1D8P785)
  1-(5-phospho-beta-D-ribosyl)-ATP + diphosphate = 5-phospho-alpha-D-ribose 1-diphosphate + ATP [RHEA:18473]
Step 3 of 9: phosphoribosyl-AMP cyclohydrolase (EC 3.5.4.19); phosphoribosyl-ATP diphosphatase (EC 3.6.1.31). Genes: hisI (LPB138_06935, A0A1D8PBW8)
  1-(5-phospho-beta-D-ribosyl)-5'-AMP + H2O = 1-(5-phospho-beta-D-ribosyl)-5-[(5-phospho-beta-D-ribosylamino)methylideneamino]imidazole-4-carboxamide [RHEA:20049]
  1-(5-phospho-beta-D-ribosyl)-ATP + H2O = 1-(5-phospho-beta-D-ribosyl)-5'-AMP + diphosphate + H(+) [RHEA:22828]
Step 4 of 9: 1-(5-phosphoribosyl)-5-[(5-phosphoribosylamino)methylideneamino]imidazole-4-carboxamide isomerase (EC 5.3.1.16). Genes: hisA (LPB138_06945, A0A1D8P7A0)
  1-(5-phospho-beta-D-ribosyl)-5-[(5-phospho-beta-D-ribosylamino)methylideneamino]imidazole-4-carboxamide = 5-[(5-phospho-1-deoxy-D-ribulos-1-ylimino)methylamino]-1-(5-phospho-beta-D-ribosyl)imidazole-4-carboxamide [RHEA:15469]
Step 5 of 9: imidazole glycerol-phosphate synthase (EC 4.3.2.10). Genes: hisF (LPB138_06940, A0A1D8P787)
  5-[(5-phospho-1-deoxy-D-ribulos-1-ylimino)methylamino]-1-(5-phospho-beta-D-ribosyl)imidazole-4-carboxamide + L-glutamine = D-erythro-1-(imidazol-4-yl)glycerol 3-phosphate + 5-amino-1-(5-phospho-beta-D-ribosyl)imidazole-4-carboxamide + L-glutamate + H(+) [RHEA:24793]
Step 5 of 9: imidazole glycerol-phosphate synthase (EC 4.3.2.10); glutaminase (EC 3.5.1.2). Genes: hisH (LPB138_06950, A0A1D8P768)
  5-[(5-phospho-1-deoxy-D-ribulos-1-ylimino)methylamino]-1-(5-phospho-beta-D-ribosyl)imidazole-4-carboxamide + L-glutamine = D-erythro-1-(imidazol-4-yl)glycerol 3-phosphate + 5-amino-1-(5-phospho-beta-D-ribosyl)imidazole-4-carboxamide + L-glutamate + H(+) [RHEA:24793]
  L-glutamine + H2O = L-glutamate + NH4(+) [RHEA:15889]
Step 6 of 9: imidazoleglycerol-phosphate dehydratase (EC 4.2.1.19); histidinol-phosphatase (EC 3.1.3.15). Genes: hisB (LPB138_06955, A0A1D8P799)
  D-erythro-1-(imidazol-4-yl)glycerol 3-phosphate = 3-(imidazol-4-yl)-2-oxopropyl phosphate + H2O [RHEA:11040]
  L-histidinol phosphate + H2O = L-histidinol + phosphate [RHEA:14465]
Step 7 of 9: histidinol-phosphate transaminase (EC 2.6.1.9). Genes: hisC (LPB138_06960, A0A1D8P773)
  L-histidinol phosphate + 2-oxoglutarate = 3-(imidazol-4-yl)-2-oxopropyl phosphate + L-glutamate [RHEA:23744]
Step 9 of 9: histidinol dehydrogenase (EC 1.1.1.23). Genes: hisD (LPB138_06965, A0A1D8P7A5)
  L-histidinol + 2 NAD(+) + H2O = L-histidine + 2 NADH + 3 H(+) [RHEA:20641]

Pathway: L-histidine biosynthesis (amino-acid biosynthesis) in Urechidicola croceus.
